# External stimuli response > light > red/far red light

Organism: Tripterygium wilfordii
Source: MapMan bin assignment (PLAZA 5.0)

External stimuli response > light > red/far red light > phytochrome photoreceptor (PHY) (4):
- TWI36G0585
- TWI56G0840
- TWI53G1065
- TWI18G1295

External stimuli response > light > red/far red light > PHY-A translocation regulator (FHY1/FHL) (1):
TWI74G1309

External stimuli response > light > red/far red light > substrate adaptor module of CUL4-DDB1 ubiquitin ligase complex (5):
TWI36G1526 TWI15G1098 TWI18G0734 TWI60G0969 TWI63G1521

External stimuli response > light > red/far red light > substrate adaptor of  phytochrome signalling SCF ubiquitin ligase (EID1) (1):
- TWI23G0499

External stimuli response > light > red/far red light > substrate adaptor of phytochrome signalling SCF ubiquitin ligase (AFR) (3):
TWI34G0704 TWI73G0887 TWI75G0786

External stimuli response > light > red/far red light > transcriptional regulator (FRS) (2):
TWI32G0060 TWI38G1541

External stimuli response > light > red/far red light > transcriptional regulator (PIF) (5):
- TWI14G0020
- TWI14G0847
- TWI23G1235
- TWI59G0312
- TWI59G1086

External stimuli response > light > red/far red light > phytochrome-mediated agravitropism (2):
TWI31G0730, TWI79G0016

Identifier: 26.1.1
Parent bin: External stimuli response > light
Child terms with annotated genes: External stimuli response > light > red/far red light > phytochrome photoreceptor (PHY) (4); External stimuli response > light > red/far red light > PHY-A translocation regulator (FHY1/FHL) (1); External stimuli response > light > red/far red light > substrate adaptor module of CUL4-DDB1 ubiquitin ligase complex (5); External stimuli response > light > red/far red light > substrate adaptor of  phytochrome signalling SCF ubiquitin ligase (EID1) (1); External stimuli response > light > red/far red light > substrate adaptor of phytochrome signalling SCF ubiquitin ligase (AFR) (3); External stimuli response > light > red/far red light > transcriptional regulator (FRS) (2); External stimuli response > light > red/far red light > transcriptional regulator (PIF) (5); External stimuli response > light > red/far red light > phytochrome-mediated agravitropism (2)
